Organism: Hymenobacter amundsenii. Proteins placed by automatic annotation (unreviewed entries).

Sub-pathway: 5-aminolevulinate from L-glutamyl-tRNA(Glu)
Step 1 of 2: glutamyl-tRNA reductase (EC 1.2.1.70). Genes: hemA (CDA63_04760, A0A246FNP3)
  (S)-4-amino-5-oxopentanoate + tRNA(Glu) + NADP(+) = L-glutamyl-tRNA(Glu) + NADPH + H(+) [RHEA:12344]
Step 2 of 2: glutamate-1-semialdehyde 2,1-aminomutase (EC 5.4.3.8). Genes: hemL (CDA63_17545, A0A246FGY6)
  (S)-4-amino-5-oxopentanoate = 5-aminolevulinate [RHEA:14265]

Sub-pathway: coproporphyrinogen-III from 5-aminolevulinate
Step 1 of 4: porphobilinogen synthase (EC 4.2.1.24). Genes: CDA63_19145 (A0A246FG48)
  2 5-aminolevulinate = porphobilinogen + 2 H2O + H(+) [RHEA:24064]
Step 4 of 4: uroporphyrinogen decarboxylase (EC 4.1.1.37). Genes: hemE (CDA63_17630, A0A246FGY9)
  uroporphyrinogen III + 4 H(+) = coproporphyrinogen III + 4 CO2 [RHEA:19865]

Pathway: protoporphyrin-IX biosynthesis (porphyrin-containing compound metabolism) in Hymenobacter amundsenii.
